A KEGG organism pathway
Organism: Candidatus Nanopusillus acidilobi (Prokaryotes > Archaea > Nanobdellota > Nanopusillus)
Genes are placed on KEGG's reference pathway by orthology. The organism may not use every step.
Only part of this genome's gene assignments is listed here.

[Reactions]
2-Phospho-D-glycerate <=> 3-Phospho-D-glycerate (R01518, EC 5.4.2.11, 5.4.2.12). Catalysed by 2,3-bisphosphoglycerate-dependent phosphoglycerate mutase: Nps_01605; 2,3-bisphosphoglycerate-independent phosphoglycerate mutase: Nps_03375.

This pathway is Glycine, serine and threonine metabolism - Candidatus Nanopusillus acidilobi.
KEGG pathway naa00260
Class: Metabolism > Amino acid metabolism
